Phosphatidylglycerol biosynthesis in Desulfovibrio legallii

Class: Phospholipid metabolism. Proteins placed by automatic annotation (unreviewed entries).

Other members. Genes: SAMN05192586_12233 (A0A1G7QMI6), EB812_10125 (A0A6H3F6Y2)
